Organism: Setaria italica
Source: MapMan bin assignment (PLAZA 5.0)

Genes assigned to this bin (1):
- Seita.9G333200

MapMan bin: RNA biosynthesis > organelle machinery > RNA polymerase activities > plastid-encoded RNA polymerase (PEP) complex > essential co-factor components > component PAP11/MURE
Identifier: 15.6.1.2.2.11
Parent bin: RNA biosynthesis > organelle machinery > RNA polymerase activities > plastid-encoded RNA polymerase (PEP) complex > essential co-factor components
